N-acetylmuramate degradation in Vibrio anguillarum

Class: Amino-sugar metabolism. Proteins placed by automatic annotation (unreviewed entries).

Member: N-acetylmuramic acid 6-phosphate etherase (EC 4.2.1.126). Genes: murQ (DYL72_10995, A0A289G9T6), murQ (DYL72_06800, A0A289GFQ1)
  N-acetyl-D-muramate 6-phosphate + H2O = N-acetyl-D-glucosamine 6-phosphate + (R)-lactate [RHEA:26410]
